Glutathione biosynthesis in Corallococcus exercitus

Class: Sulfur metabolism. Proteins placed by automatic annotation (unreviewed entries).

Sub-pathway: glutathione from L-cysteine and L-glutamate
Step 2 of 2: glutathione synthase (EC 6.3.2.3). Genes: gshB (HMI49_38760, A0A7Y4KSI5)
  gamma-L-glutamyl-L-cysteine + glycine + ATP = glutathione + ADP + phosphate + H(+) [RHEA:13557]
